Lipoprotein biosynthesis (diacylglyceryl transfer) in Spirosoma telluris

Class: Protein modification. Proteins placed by automatic annotation (unreviewed entries).

Member: phosphatidylglycerol--prolipoprotein diacylglyceryl transferase (EC 2.5.1.145). Genes: lgt (HMF3257_08225, A0A327NHL5)
  L-cysteinyl-[prolipoprotein] + a 1,2-diacyl-sn-glycero-3-phospho-(1'-sn-glycerol) = an S-1,2-diacyl-sn-glyceryl-L-cysteinyl-[prolipoprotein] + sn-glycerol 1-phosphate + H(+) [RHEA:56712]
